# DNA damage response > mismatch repair (MMR) > MSH2-x mismatch repair heterodimer components > component MSH2

Organism: Selaginella moellendorffii
Source: MapMan bin assignment (PLAZA 5.0)

Genes assigned to this bin (1):
- SMO347G0538

Identifier: 14.7.1.1
Parent bin: DNA damage response > mismatch repair (MMR) > MSH2-x mismatch repair heterodimer components
